Organism: Saccharum spontaneum
Source: MapMan bin assignment (PLAZA 5.0)

Genes assigned to this bin (3):
- Sspon.03G0011570-1A
- Sspon.05G0021140-3C
- Sspon.05G0021140-2B

MapMan bin: Chromatin organisation > DNA methylation > RNA-independent DNA methylation > ASI1-AIPP1-EDM2 chromatin silencing regulator complex > component ASI1/IBM2
Identifier: 12.5.2.5.1
Parent bin: Chromatin organisation > DNA methylation > RNA-independent DNA methylation > ASI1-AIPP1-EDM2 chromatin silencing regulator complex
